A KEGG organism pathway
Organism: Sphingobacterium faecium (Prokaryotes > Bacteria > Bacteroidota > Sphingobacterium)
Projected from a reference pathway through KEGG orthologs, so not all of it need apply to this organism.

Reactions
3-[(3aS,4S,5R,7aS)-5-Hydroxy-7a-methyl-1-oxooctahydro-1H-inden-4-yl]-3-oxopropanoyl-CoA => Acetyl-CoA + (3aS,4S,5R,7aS)-5-Hydroxy-7a-methyl-1-oxooctahydro-1H-indene-4-carboxyl-CoA. 3-[(3aS,4S,5R,7aS)-5-Hydroxy-7a-methyl-1-oxooctahydro-1H-inden-4-yl]-3-oxopropanoyl-CoA + CoA <=> (3aS,4S,5R,7aS)-5-Hydroxy-7a-methyl-1-oxooctahydro-1H-indene-4-carboxyl-CoA + Acetyl-CoA (R13479, EC 2.3.1.16). Catalysed by acetyl-CoA acyltransferase: MUK51_20880.
9-Carboxy-6-methyl-3,7-dioxononanoyl-CoA => Acetyl-CoA + 7-Carboxy-4-methyl-5-oxoheptanoyl-CoA. 9-Carboxy-6-methyl-3,7-dioxononanoyl-CoA + CoA <=> 7-Carboxy-4-methyl-5-oxoheptanoyl-CoA + Acetyl-CoA (R13483, EC 2.3.1.16). Catalysed by acetyl-CoA acyltransferase: MUK51_20880.
3,24-Dioxocholest-4-en-26-oyl-CoA => Propanoyl-CoA + 3-Oxochol-4-en-24-oyl-CoA. 3,24-Dioxocholest-4-en-26-oyl-CoA + CoA <=> 3-Oxochol-4-en-24-oyl-CoA + Propanoyl-CoA (R13467, EC 2.3.1.16). Catalysed by acetyl-CoA acyltransferase: MUK51_20880.
3,22-Dioxochol-4-en-24-oyl-CoA => Acetyl-CoA + 3-Oxopregnene-20-carboxyl-CoA. 3,22-Dioxochol-4-en-24-oyl-CoA + CoA <=> 3-Oxopregnene-20-carboxyl-CoA + Acetyl-CoA (R13471, EC 2.3.1.16). Catalysed by acetyl-CoA acyltransferase: MUK51_20880.

This pathway is Steroid degradation - Sphingobacterium faecium.
KEGG pathway sfae00984
Class: Metabolism > Xenobiotics biodegradation and metabolism
